Organism: Ictidomys tridecemlineatus. Proteins placed by automatic annotation (unreviewed entries).

Sub-pathway: (S)-lactate from pyruvate
Step 1 of 1: L-lactate dehydrogenase (EC 1.1.1.27). Genes: Ldha (I3LVU2), Ldhb (I3MS82), LOC101970352 (A0A287CU61)
  (S)-lactate + NAD(+) = pyruvate + NADH + H(+) [RHEA:23444]

Pathway: pyruvate fermentation to lactate (fermentation) in Ictidomys tridecemlineatus.
